Lipid metabolism > sphingolipid biosynthesis > glycosylinositol phosphorylceramide (GIPC) biosynthesis
Avicennia marina, MapMan bin assignment (PLAZA 5.0)

Identifier: 5.4.14
Parent bin: Lipid metabolism > sphingolipid biosynthesis
Child terms with annotated genes: Lipid metabolism > sphingolipid biosynthesis > glycosylinositol phosphorylceramide (GIPC) biosynthesis > inositol phosphorylceramide synthase (IPCS) (2); Lipid metabolism > sphingolipid biosynthesis > glycosylinositol phosphorylceramide (GIPC) biosynthesis > inositol phosphorylceramide glucuronosyltransferase (IPUT1) (1); Lipid metabolism > sphingolipid biosynthesis > glycosylinositol phosphorylceramide (GIPC) biosynthesis > GIPC mannosyltransferase (GMT1) (2); Lipid metabolism > sphingolipid biosynthesis > glycosylinositol phosphorylceramide (GIPC) biosynthesis > GIPC N-acetylglucosamine transferase (GINT1) (3)

Lipid metabolism > sphingolipid biosynthesis > glycosylinositol phosphorylceramide (GIPC) biosynthesis > inositol phosphorylceramide synthase (IPCS) (2):
MSTRG.5614, MSTRG.19047

Lipid metabolism > sphingolipid biosynthesis > glycosylinositol phosphorylceramide (GIPC) biosynthesis > inositol phosphorylceramide glucuronosyltransferase (IPUT1) (1):
- MSTRG.27378

Lipid metabolism > sphingolipid biosynthesis > glycosylinositol phosphorylceramide (GIPC) biosynthesis > GIPC mannosyltransferase (GMT1) (2):
MSTRG.222 MSTRG.8317

Lipid metabolism > sphingolipid biosynthesis > glycosylinositol phosphorylceramide (GIPC) biosynthesis > GIPC N-acetylglucosamine transferase (GINT1) (3):
MSTRG.9120, MSTRG.406, MSTRG.27512
